Organism: Phytohabitans rumicis. Proteins placed by automatic annotation (unreviewed entries).

Sub-pathway: sulfite from sulfate
Step 1 of 3: sulfate adenylyltransferase (EC 2.7.7.4). Genes: cysN (Prum_048590, A0A6V8LAW9)
  sulfate + ATP + H(+) = adenosine 5'-phosphosulfate + diphosphate [RHEA:18133]
Step 2 of 3: adenylyl-sulfate kinase (EC 2.7.1.25). Genes: cysC (Prum_032960, A0A6V8L0M4)
  adenosine 5'-phosphosulfate + ATP = 3'-phosphoadenylyl sulfate + ADP + H(+) [RHEA:24152]

Pathway: hydrogen sulfide biosynthesis (sulfur metabolism) in Phytohabitans rumicis.
